Organism: Cenchrus purpureus
Source: MapMan bin assignment (PLAZA 5.0)

Fatty acid biosynthesis (305):
GWHGAORA000293, GWHGAORA000358, GWHGAORA000366, GWHGAORA000508, GWHGAORA000519, GWHGAORA000617, GWHGAORA001367, GWHGAORA001369, GWHGAORA001382, GWHGAORA001383, GWHGAORA001385, GWHGAORA001386, GWHGAORA001482, GWHGAORA001602, GWHGAORA001611, GWHGAORA001802, GWHGAORA001808, GWHGAORA002028, GWHGAORA002074, GWHGAORA002117, GWHGAORA002219, GWHGAORA002233, GWHGAORA002439, GWHGAORA002757, GWHGAORA002788,
GWHGAORA003110, GWHGAORA003290, GWHGAORA003930, GWHGAORA003963, GWHGAORA004208, GWHGAORA004684, GWHGAORA004685, GWHGAORA004776, GWHGAORA005715, GWHGAORA005722, GWHGAORA006051, GWHGAORA006680, GWHGAORA007368, GWHGAORA007393, GWHGAORA007477, GWHGAORA007512, GWHGAORA007621, GWHGAORA007647, GWHGAORA007933, GWHGAORA008172, GWHGAORA008217, GWHGAORA008262, GWHGAORA008377, GWHGAORA008637, GWHGAORA008901,
GWHGAORA008947, GWHGAORA009180, GWHGAORA009220, GWHGAORA009526, GWHGAORA009561, GWHGAORA010846, GWHGAORA012237, GWHGAORA012534, GWHGAORA012695, GWHGAORA012711, GWHGAORA012762, GWHGAORA012843, GWHGAORA012845, GWHGAORA012873, GWHGAORA013586, GWHGAORA014179, GWHGAORA015744, GWHGAORA015795, GWHGAORA016222, GWHGAORA016368, GWHGAORA016374, GWHGAORA016431, GWHGAORA016491, GWHGAORA016496, GWHGAORA016497,
GWHGAORA016498, GWHGAORA016602, GWHGAORA016603, GWHGAORA016604, GWHGAORA016605, GWHGAORA016606, GWHGAORA016607, GWHGAORA016968, GWHGAORA017430, GWHGAORA017797, GWHGAORA018004, GWHGAORA018278, GWHGAORA018314, GWHGAORA018629, GWHGAORA018781, GWHGAORA018892, GWHGAORA018893, GWHGAORA018983, GWHGAORA019143, GWHGAORA019219, GWHGAORA019664, GWHGAORA019994, GWHGAORA020362, GWHGAORA020410, GWHGAORA020548,
GWHGAORA020624, GWHGAORA020705, GWHGAORA020706, GWHGAORA021101, GWHGAORA021448, GWHGAORA021499, GWHGAORA021941, GWHGAORA022521, GWHGAORA022522, GWHGAORA022827, GWHGAORA022957, GWHGAORA022959, GWHGAORA022985, GWHGAORA023132, GWHGAORA023145, GWHGAORA023321, GWHGAORA023343, GWHGAORA023370, GWHGAORA023767, GWHGAORA023772, GWHGAORA023846, GWHGAORA024283, GWHGAORA024666, GWHGAORA025025, GWHGAORA025053,
GWHGAORA025726, GWHGAORA026463, GWHGAORA026764, GWHGAORA026927, GWHGAORA027193, GWHGAORA027224, GWHGAORA027557, GWHGAORA027726, GWHGAORA027957, GWHGAORA028062, GWHGAORA028398, GWHGAORA028423, GWHGAORA028491, GWHGAORA028684, GWHGAORA028701, GWHGAORA028705, GWHGAORA029061, GWHGAORA029618, GWHGAORA029625, GWHGAORA030011, GWHGAORA030420, GWHGAORA030445, GWHGAORA030710, GWHGAORA031196, GWHGAORA031517,
GWHGAORA031630, GWHGAORA031774, GWHGAORA031804, GWHGAORA032188, GWHGAORA033503, GWHGAORA033504, GWHGAORA033505, GWHGAORA033516, GWHGAORA033517, GWHGAORA033518, GWHGAORA033519, GWHGAORA034464, GWHGAORA034613, GWHGAORA035005, GWHGAORA035184, GWHGAORA036025, GWHGAORA036027, GWHGAORA036045, GWHGAORA036090, GWHGAORA036091, GWHGAORA036133, GWHGAORA036195, GWHGAORA036380, GWHGAORA036437, GWHGAORA036496,
GWHGAORA037257, GWHGAORA037741, GWHGAORA038057, GWHGAORA038325, GWHGAORA038866, GWHGAORA038900, GWHGAORA039152, GWHGAORA039237, GWHGAORA039690, GWHGAORA039892, GWHGAORA039962, GWHGAORA040332, GWHGAORA040387, GWHGAORA041305, GWHGAORA041306, GWHGAORA041307, GWHGAORA041318, GWHGAORA041322, GWHGAORA041323, GWHGAORA041324, GWHGAORA042346, GWHGAORA043156, GWHGAORA043313, GWHGAORA043357, GWHGAORA043358,
GWHGAORA043466, GWHGAORA043473, GWHGAORA043478, GWHGAORA043573, GWHGAORA043574, GWHGAORA043575, GWHGAORA044231, GWHGAORA044652, GWHGAORA044770, GWHGAORA044890, GWHGAORA045239, GWHGAORA045658, GWHGAORA045659, GWHGAORA045965, GWHGAORA045986, GWHGAORA046391, GWHGAORA046869, GWHGAORA047101, GWHGAORA047324, GWHGAORA047834, GWHGAORA048182, GWHGAORA048292, GWHGAORA048295, GWHGAORA048415, GWHGAORA049091,
GWHGAORA050142, GWHGAORA050193, GWHGAORA050267, GWHGAORA050327, GWHGAORA050574, GWHGAORA050890, GWHGAORA051327, GWHGAORA051463, GWHGAORA051721, GWHGAORA051837, GWHGAORA051840, GWHGAORA051997, GWHGAORA052306, GWHGAORA052464, GWHGAORA052607, GWHGAORA052631, GWHGAORA052713, GWHGAORA052953, GWHGAORA053072, GWHGAORA053247, GWHGAORA053683, GWHGAORA053845, GWHGAORA054582, GWHGAORA054769, GWHGAORA055089,
GWHGAORA055286, GWHGAORA055287, GWHGAORA055616, GWHGAORA055651, GWHGAORA055985, GWHGAORA056161, GWHGAORA056162, GWHGAORA056212, GWHGAORA056213, GWHGAORA056592, GWHGAORA056631, GWHGAORA056633, GWHGAORA056635, GWHGAORA056636, GWHGAORA056637, GWHGAORA056744, GWHGAORA056745, GWHGAORA056746, GWHGAORA056887, GWHGAORA056895, GWHGAORA057408, GWHGAORA058574, GWHGAORA058725, GWHGAORA058808, GWHGAORA059165,
GWHGAORA059196, GWHGAORA059281, GWHGAORA060024, GWHGAORA060481, GWHGAORA060622, GWHGAORA061243, GWHGAORA061547, GWHGAORA061587, GWHGAORA061592, GWHGAORA061695, GWHGAORA061758, GWHGAORA061798, GWHGAORA062104, GWHGAORA062105, GWHGAORA062567, GWHGAORA063031, GWHGAORA063340, GWHGAORA063782, GWHGAORA063832, GWHGAORA063952, GWHGAORA064139, GWHGAORA064207, GWHGAORA064469, GWHGAORA064494, GWHGAORA064649,
GWHGAORA064805, GWHGAORA064857, GWHGAORA065105, GWHGAORA065457, GWHGAORA065481

Glycerolipid biosynthesis (205):
GWHGAORA000201, GWHGAORA000714, GWHGAORA000718, GWHGAORA000979, GWHGAORA002402, GWHGAORA002668, GWHGAORA003158, GWHGAORA003420, GWHGAORA003482, GWHGAORA003489, GWHGAORA003626, GWHGAORA003641, GWHGAORA003693, GWHGAORA003767, GWHGAORA003777, GWHGAORA003806, GWHGAORA003825, GWHGAORA004401, GWHGAORA005083, GWHGAORA005126, GWHGAORA005636, GWHGAORA005644, GWHGAORA006792, GWHGAORA006880, GWHGAORA007211,
GWHGAORA007216, GWHGAORA007507, GWHGAORA007529, GWHGAORA007711, GWHGAORA007980, GWHGAORA008024, GWHGAORA008523, GWHGAORA008539, GWHGAORA009148, GWHGAORA010741, GWHGAORA011697, GWHGAORA012481, GWHGAORA012688, GWHGAORA012923, GWHGAORA013020, GWHGAORA013043, GWHGAORA014053, GWHGAORA014299, GWHGAORA015014, GWHGAORA015125, GWHGAORA015151, GWHGAORA015929, GWHGAORA016421, GWHGAORA016937, GWHGAORA017320,
GWHGAORA018463, GWHGAORA018472, GWHGAORA019545, GWHGAORA020430, GWHGAORA020520, GWHGAORA020884, GWHGAORA021145, GWHGAORA021161, GWHGAORA021199, GWHGAORA023545, GWHGAORA023926, GWHGAORA024418, GWHGAORA024722, GWHGAORA024793, GWHGAORA024922, GWHGAORA024944, GWHGAORA024945, GWHGAORA025020, GWHGAORA025064, GWHGAORA025566, GWHGAORA026342, GWHGAORA027160, GWHGAORA027186, GWHGAORA027253, GWHGAORA027577,
GWHGAORA027961, GWHGAORA028321, GWHGAORA028369, GWHGAORA028511, GWHGAORA028515, GWHGAORA028856, GWHGAORA029495, GWHGAORA029520, GWHGAORA029551, GWHGAORA029568, GWHGAORA029774, GWHGAORA030081, GWHGAORA030251, GWHGAORA031269, GWHGAORA031316, GWHGAORA031336, GWHGAORA031371, GWHGAORA031376, GWHGAORA031536, GWHGAORA031784, GWHGAORA031814, GWHGAORA031844, GWHGAORA031860, GWHGAORA031977, GWHGAORA031978,
GWHGAORA031992, GWHGAORA032146, GWHGAORA032320, GWHGAORA032511, GWHGAORA032861, GWHGAORA033322, GWHGAORA033437, GWHGAORA033705, GWHGAORA034987, GWHGAORA035087, GWHGAORA035238, GWHGAORA035923, GWHGAORA035995, GWHGAORA036224, GWHGAORA037623, GWHGAORA038106, GWHGAORA038172, GWHGAORA038412, GWHGAORA038460, GWHGAORA038587, GWHGAORA038651, GWHGAORA038729, GWHGAORA038738, GWHGAORA038767, GWHGAORA039128,
GWHGAORA039466, GWHGAORA039961, GWHGAORA040192, GWHGAORA040232, GWHGAORA040267, GWHGAORA041074, GWHGAORA041407, GWHGAORA041640, GWHGAORA042113, GWHGAORA042146, GWHGAORA042313, GWHGAORA043070, GWHGAORA043298, GWHGAORA043849, GWHGAORA044188, GWHGAORA044242, GWHGAORA044308, GWHGAORA044447, GWHGAORA044461, GWHGAORA044462, GWHGAORA044617, GWHGAORA044639, GWHGAORA044743, GWHGAORA044868, GWHGAORA045047,
GWHGAORA045053, GWHGAORA045059, GWHGAORA045103, GWHGAORA045140, GWHGAORA045168, GWHGAORA045490, GWHGAORA046196, GWHGAORA046295, GWHGAORA046353, GWHGAORA047118, GWHGAORA047727, GWHGAORA047772, GWHGAORA047787, GWHGAORA048280, GWHGAORA048301, GWHGAORA048885, GWHGAORA050090, GWHGAORA051032, GWHGAORA052146, GWHGAORA052652, GWHGAORA052660, GWHGAORA052791, GWHGAORA053202, GWHGAORA053587, GWHGAORA054053,
GWHGAORA054104, GWHGAORA054607, GWHGAORA055580, GWHGAORA056006, GWHGAORA056367, GWHGAORA056786, GWHGAORA056945, GWHGAORA056954, GWHGAORA056982, GWHGAORA057006, GWHGAORA057028, GWHGAORA057701, GWHGAORA058062, GWHGAORA058160, GWHGAORA058541, GWHGAORA058933, GWHGAORA059359, GWHGAORA059791, GWHGAORA059796, GWHGAORA060124, GWHGAORA060222, GWHGAORA060383, GWHGAORA060471, GWHGAORA060491, GWHGAORA060982,
GWHGAORA061071, GWHGAORA063300, GWHGAORA063529, GWHGAORA063826, GWHGAORA065196

Galactolipid and sulfolipid biosynthesis (38):
GWHGAORA000743, GWHGAORA001331, GWHGAORA001332, GWHGAORA001349, GWHGAORA002811, GWHGAORA002820, GWHGAORA003248, GWHGAORA003279, GWHGAORA008086, GWHGAORA011321, GWHGAORA023049, GWHGAORA023917, GWHGAORA025640, GWHGAORA026728, GWHGAORA027041, GWHGAORA027065, GWHGAORA031760, GWHGAORA031793, GWHGAORA032837, GWHGAORA033454, GWHGAORA033460, GWHGAORA037771, GWHGAORA037773, GWHGAORA037783, GWHGAORA038198,
GWHGAORA038242, GWHGAORA041391, GWHGAORA042178, GWHGAORA042839, GWHGAORA043373, GWHGAORA044664, GWHGAORA047673, GWHGAORA055059, GWHGAORA055391, GWHGAORA055415, GWHGAORA059341, GWHGAORA061142, GWHGAORA061621

Sphingolipid biosynthesis (102):
GWHGAORA001813 GWHGAORA002556 GWHGAORA003173 GWHGAORA003713 GWHGAORA003733 GWHGAORA006255 GWHGAORA008265 GWHGAORA008425 GWHGAORA008835 GWHGAORA013136 GWHGAORA013145 GWHGAORA014705 GWHGAORA016433 GWHGAORA016734 GWHGAORA018622 GWHGAORA019194 GWHGAORA019244 GWHGAORA019362 GWHGAORA019856 GWHGAORA019883 GWHGAORA019924 GWHGAORA020135 GWHGAORA021055 GWHGAORA021079 GWHGAORA021813
GWHGAORA022013 GWHGAORA022035 GWHGAORA022126 GWHGAORA022156 GWHGAORA022227 GWHGAORA022238 GWHGAORA022258 GWHGAORA022273 GWHGAORA024165 GWHGAORA024699 GWHGAORA024787 GWHGAORA024929 GWHGAORA024930 GWHGAORA025124 GWHGAORA025246 GWHGAORA026957 GWHGAORA027035 GWHGAORA030338 GWHGAORA030339 GWHGAORA030526 GWHGAORA030923 GWHGAORA030955 GWHGAORA032194 GWHGAORA032681 GWHGAORA034521
GWHGAORA034527 GWHGAORA035559 GWHGAORA035826 GWHGAORA037491 GWHGAORA038117 GWHGAORA038122 GWHGAORA038671 GWHGAORA043485 GWHGAORA043654 GWHGAORA044168 GWHGAORA045453 GWHGAORA045866 GWHGAORA046066 GWHGAORA046067 GWHGAORA047364 GWHGAORA047428 GWHGAORA047454 GWHGAORA049645 GWHGAORA050486 GWHGAORA050685 GWHGAORA050711 GWHGAORA050712 GWHGAORA050725 GWHGAORA051251 GWHGAORA051404
GWHGAORA051414 GWHGAORA052004 GWHGAORA055319 GWHGAORA055386 GWHGAORA056492 GWHGAORA057642 GWHGAORA057670 GWHGAORA059608 GWHGAORA060059 GWHGAORA060092 GWHGAORA060209 GWHGAORA060215 GWHGAORA060369 GWHGAORA060548 GWHGAORA060594 GWHGAORA060727 GWHGAORA062334 GWHGAORA062344 GWHGAORA062412 GWHGAORA062490 GWHGAORA062675 GWHGAORA062706 GWHGAORA063654 GWHGAORA063682 GWHGAORA063785
GWHGAORA064431 GWHGAORA064981

Phytosterol biosynthesis (132):
GWHGAORA001104 GWHGAORA001105 GWHGAORA051460 GWHGAORA051526 GWHGAORA052938 GWHGAORA014746 GWHGAORA041445 GWHGAORA061339 GWHGAORA027822 GWHGAORA032732 GWHGAORA025771 GWHGAORA032238 GWHGAORA034473 GWHGAORA022541 GWHGAORA001777 GWHGAORA029754 GWHGAORA022559 GWHGAORA043120 GWHGAORA001519 GWHGAORA046792 GWHGAORA053452 GWHGAORA027856 GWHGAORA001774 GWHGAORA001110 GWHGAORA045561
GWHGAORA032441 GWHGAORA041741 GWHGAORA025889 GWHGAORA022540 GWHGAORA012603 GWHGAORA010449 GWHGAORA001459 GWHGAORA030799 GWHGAORA002045 GWHGAORA023818 GWHGAORA029755 GWHGAORA047514 GWHGAORA018166 GWHGAORA012604 GWHGAORA044133 GWHGAORA045778 GWHGAORA063862 GWHGAORA001422 GWHGAORA033230 GWHGAORA054327 GWHGAORA005017 GWHGAORA028743 GWHGAORA061096 GWHGAORA013685 GWHGAORA043931
GWHGAORA027854 GWHGAORA060588 GWHGAORA001423 GWHGAORA012590 GWHGAORA051457 GWHGAORA001108 GWHGAORA010185 GWHGAORA012224 GWHGAORA002103 GWHGAORA064458 GWHGAORA025890 GWHGAORA025729 GWHGAORA019146 GWHGAORA001420 GWHGAORA010381 GWHGAORA006607 GWHGAORA013677 GWHGAORA042324 GWHGAORA001106 GWHGAORA039524 GWHGAORA002085 GWHGAORA057187 GWHGAORA048250 GWHGAORA041747 GWHGAORA033409
GWHGAORA008903 GWHGAORA009544 GWHGAORA056277 GWHGAORA040828 GWHGAORA027900 GWHGAORA062082 GWHGAORA045750 GWHGAORA052384 GWHGAORA008782 GWHGAORA052386 GWHGAORA028224 GWHGAORA027893 GWHGAORA026147 GWHGAORA027855 GWHGAORA001775 GWHGAORA001776 GWHGAORA056278 GWHGAORA056281 GWHGAORA001521 GWHGAORA025594 GWHGAORA004941 GWHGAORA056318 GWHGAORA030651 GWHGAORA034405 GWHGAORA061245
GWHGAORA041740 GWHGAORA030630 GWHGAORA001115 GWHGAORA027821 GWHGAORA029283 GWHGAORA004431 GWHGAORA043442 GWHGAORA022680 GWHGAORA019145 GWHGAORA019077 GWHGAORA033224 GWHGAORA049230 GWHGAORA002124 GWHGAORA041470 GWHGAORA033231 GWHGAORA001524 GWHGAORA061338 GWHGAORA018163 GWHGAORA061932 GWHGAORA010461 GWHGAORA022560 GWHGAORA018164 GWHGAORA056279 GWHGAORA061257 GWHGAORA001517
GWHGAORA049226 GWHGAORA001418 GWHGAORA024473 GWHGAORA007554 GWHGAORA034106 GWHGAORA027858 GWHGAORA039496

A biosynthesis (12):
GWHGAORA055124, GWHGAORA047501, GWHGAORA006265, GWHGAORA064080, GWHGAORA014426, GWHGAORA034860, GWHGAORA008796, GWHGAORA030866, GWHGAORA026791, GWHGAORA045504, GWHGAORA031563, GWHGAORA055208

Degradation (340):
GWHGAORA007210, GWHGAORA063363, GWHGAORA064123, GWHGAORA024684, GWHGAORA031513, GWHGAORA023534, GWHGAORA031889, GWHGAORA063087, GWHGAORA033914, GWHGAORA018943, GWHGAORA034101, GWHGAORA048942, GWHGAORA004336, GWHGAORA038412, GWHGAORA058971, GWHGAORA045879, GWHGAORA042707, GWHGAORA018945, GWHGAORA006637, GWHGAORA020405, GWHGAORA047656, GWHGAORA053028, GWHGAORA051656, GWHGAORA027935, GWHGAORA044134,
GWHGAORA004644, GWHGAORA056227, GWHGAORA037802, GWHGAORA039651, GWHGAORA027763, GWHGAORA005509, GWHGAORA020521, GWHGAORA012107, GWHGAORA034480, GWHGAORA046041, GWHGAORA027949, GWHGAORA030375, GWHGAORA003959, GWHGAORA037650, GWHGAORA027954, GWHGAORA050772, GWHGAORA043999, GWHGAORA032357, GWHGAORA049721, GWHGAORA001857, GWHGAORA026152, GWHGAORA013522, GWHGAORA016308, GWHGAORA031029, GWHGAORA065064,
GWHGAORA042705, GWHGAORA030251, GWHGAORA039281, GWHGAORA045052, GWHGAORA045376, GWHGAORA052283, GWHGAORA029729, GWHGAORA002312, GWHGAORA006864, GWHGAORA044396, GWHGAORA061284, GWHGAORA004285, GWHGAORA005512, GWHGAORA049582, GWHGAORA022485, GWHGAORA007344, GWHGAORA003960, GWHGAORA006929, GWHGAORA049580, GWHGAORA004743, GWHGAORA036694, GWHGAORA032358, GWHGAORA048849, GWHGAORA018961, GWHGAORA062550,
GWHGAORA006327, GWHGAORA041822, GWHGAORA014738, GWHGAORA039203, GWHGAORA013648, GWHGAORA049944, GWHGAORA019803, GWHGAORA012822, GWHGAORA060116, GWHGAORA020195, GWHGAORA041248, GWHGAORA062584, GWHGAORA021924, GWHGAORA027281, GWHGAORA028118, GWHGAORA038897, GWHGAORA040448, GWHGAORA007356, GWHGAORA013442, GWHGAORA040832, GWHGAORA033913, GWHGAORA043403, GWHGAORA024718, GWHGAORA020355, GWHGAORA012304,
GWHGAORA031377, GWHGAORA033918, GWHGAORA041813, GWHGAORA052633, GWHGAORA042165, GWHGAORA034040, GWHGAORA034398, GWHGAORA027017, GWHGAORA044130, GWHGAORA038896, GWHGAORA040449, GWHGAORA050428, GWHGAORA033151, GWHGAORA001371, GWHGAORA035531, GWHGAORA029474, GWHGAORA010226, GWHGAORA013524, GWHGAORA037413, GWHGAORA027950, GWHGAORA048451, GWHGAORA018960, GWHGAORA045375, GWHGAORA063057, GWHGAORA001329,
GWHGAORA008099, GWHGAORA021471, GWHGAORA043173, GWHGAORA006954, GWHGAORA060117, GWHGAORA035529, GWHGAORA055703, GWHGAORA040885, GWHGAORA046033, GWHGAORA064226, GWHGAORA001328, GWHGAORA053669, GWHGAORA001689, GWHGAORA047890, GWHGAORA004337, GWHGAORA062120, GWHGAORA025402, GWHGAORA033915, GWHGAORA060078, GWHGAORA045835, GWHGAORA004338, GWHGAORA013660, GWHGAORA029380, GWHGAORA006803, GWHGAORA016185,
GWHGAORA051657, GWHGAORA001858, GWHGAORA001854, GWHGAORA051270, GWHGAORA001856, GWHGAORA027948, GWHGAORA006868, GWHGAORA005935, GWHGAORA037631, GWHGAORA001344, GWHGAORA026968, GWHGAORA008698, GWHGAORA003666, GWHGAORA011539, GWHGAORA060858, GWHGAORA030564, GWHGAORA018175, GWHGAORA036692, GWHGAORA048980, GWHGAORA052373, GWHGAORA043997, GWHGAORA004339, GWHGAORA006617, GWHGAORA049143, GWHGAORA009159,
GWHGAORA028333, GWHGAORA056922, GWHGAORA002846, GWHGAORA002680, GWHGAORA063055, GWHGAORA005728, GWHGAORA036689, GWHGAORA037197, GWHGAORA028367, GWHGAORA064451, GWHGAORA042276, GWHGAORA044575, GWHGAORA001343, GWHGAORA042505, GWHGAORA011204, GWHGAORA050757, GWHGAORA031269, GWHGAORA061370, GWHGAORA031030, GWHGAORA008866, GWHGAORA051654, GWHGAORA006930, GWHGAORA033912, GWHGAORA035112, GWHGAORA021925,
GWHGAORA001342, GWHGAORA023169, GWHGAORA021922, GWHGAORA002702, GWHGAORA026832, GWHGAORA012089, GWHGAORA002689, GWHGAORA063088, GWHGAORA007880, GWHGAORA027946, GWHGAORA037671, GWHGAORA037068, GWHGAORA033208, GWHGAORA051285, GWHGAORA005511, GWHGAORA037668, GWHGAORA050331, GWHGAORA050091, GWHGAORA023168, GWHGAORA042275, GWHGAORA053145, GWHGAORA051678, GWHGAORA048876, GWHGAORA032853, GWHGAORA019299,
GWHGAORA047420, GWHGAORA015983, GWHGAORA041750, GWHGAORA032241, GWHGAORA001327, GWHGAORA002704, GWHGAORA042189, GWHGAORA030563, GWHGAORA002523, GWHGAORA032031, GWHGAORA030105, GWHGAORA043378, GWHGAORA043379, GWHGAORA040446, GWHGAORA054224, GWHGAORA001853, GWHGAORA048435, GWHGAORA037813, GWHGAORA033919, GWHGAORA036215, GWHGAORA045827, GWHGAORA030364, GWHGAORA012493, GWHGAORA013525, GWHGAORA033221,
GWHGAORA065041, GWHGAORA030747, GWHGAORA020212, GWHGAORA042678, GWHGAORA043377, GWHGAORA033917, GWHGAORA057095, GWHGAORA032827, GWHGAORA043452, GWHGAORA063442, GWHGAORA056933, GWHGAORA047575, GWHGAORA041044, GWHGAORA001225, GWHGAORA043376, GWHGAORA055332, GWHGAORA021056, GWHGAORA047421, GWHGAORA061317, GWHGAORA063372, GWHGAORA006826, GWHGAORA013202, GWHGAORA036055, GWHGAORA049169, GWHGAORA024717,
GWHGAORA044131, GWHGAORA027282, GWHGAORA041045, GWHGAORA003901, GWHGAORA049161, GWHGAORA020989, GWHGAORA001501, GWHGAORA030160, GWHGAORA042715, GWHGAORA011205, GWHGAORA056214, GWHGAORA039294, GWHGAORA051344, GWHGAORA043354, GWHGAORA036695, GWHGAORA028133, GWHGAORA001326, GWHGAORA032743, GWHGAORA038625, GWHGAORA021081, GWHGAORA036690, GWHGAORA044896, GWHGAORA036382, GWHGAORA016898, GWHGAORA032406,
GWHGAORA039293, GWHGAORA046196, GWHGAORA027774, GWHGAORA018296, GWHGAORA052778, GWHGAORA036691, GWHGAORA033790, GWHGAORA012531, GWHGAORA046273, GWHGAORA001378, GWHGAORA001345, GWHGAORA001693, GWHGAORA026017, GWHGAORA018279, GWHGAORA045168, GWHGAORA036381, GWHGAORA041156, GWHGAORA017936, GWHGAORA003420, GWHGAORA062549, GWHGAORA033721, GWHGAORA032237, GWHGAORA019343, GWHGAORA025674, GWHGAORA021472,
GWHGAORA013096, GWHGAORA041756, GWHGAORA048836, GWHGAORA043967, GWHGAORA054332, GWHGAORA055368, GWHGAORA022505, GWHGAORA027008, GWHGAORA028493, GWHGAORA032240, GWHGAORA065415, GWHGAORA062583, GWHGAORA001855, GWHGAORA063061, GWHGAORA023337

Trafficking (96):
GWHGAORA011393, GWHGAORA004708, GWHGAORA039099, GWHGAORA016364, GWHGAORA055810, GWHGAORA048973, GWHGAORA030022, GWHGAORA027378, GWHGAORA005332, GWHGAORA003671, GWHGAORA022645, GWHGAORA007240, GWHGAORA037080, GWHGAORA008793, GWHGAORA004800, GWHGAORA040077, GWHGAORA012117, GWHGAORA057417, GWHGAORA006833, GWHGAORA000912, GWHGAORA054195, GWHGAORA046746, GWHGAORA036324, GWHGAORA011578, GWHGAORA027379,
GWHGAORA052483, GWHGAORA046406, GWHGAORA010942, GWHGAORA002322, GWHGAORA048406, GWHGAORA017983, GWHGAORA054153, GWHGAORA029990, GWHGAORA006442, GWHGAORA042772, GWHGAORA019886, GWHGAORA019927, GWHGAORA048135, GWHGAORA004158, GWHGAORA062928, GWHGAORA046365, GWHGAORA033171, GWHGAORA039712, GWHGAORA027423, GWHGAORA041979, GWHGAORA049394, GWHGAORA033004, GWHGAORA031150, GWHGAORA049360, GWHGAORA006430,
GWHGAORA062581, GWHGAORA007242, GWHGAORA050682, GWHGAORA007400, GWHGAORA026021, GWHGAORA029189, GWHGAORA015524, GWHGAORA004130, GWHGAORA055441, GWHGAORA041795, GWHGAORA002067, GWHGAORA040076, GWHGAORA002354, GWHGAORA042779, GWHGAORA055809, GWHGAORA029054, GWHGAORA017960, GWHGAORA035206, GWHGAORA023540, GWHGAORA048593, GWHGAORA058544, GWHGAORA038631, GWHGAORA021926, GWHGAORA045280, GWHGAORA014043,
GWHGAORA023170, GWHGAORA051940, GWHGAORA016484, GWHGAORA054201, GWHGAORA055857, GWHGAORA037112, GWHGAORA061971, GWHGAORA016409, GWHGAORA038229, GWHGAORA048591, GWHGAORA062547, GWHGAORA046643, GWHGAORA057278, GWHGAORA003271, GWHGAORA027090, GWHGAORA018686, GWHGAORA047504, GWHGAORA061995, GWHGAORA056795, GWHGAORA038220, GWHGAORA023388

Droplet-associated activities (68):
GWHGAORA062519, GWHGAORA016632, GWHGAORA039347, GWHGAORA044094, GWHGAORA035378, GWHGAORA059222, GWHGAORA061465, GWHGAORA023238, GWHGAORA016634, GWHGAORA050287, GWHGAORA054043, GWHGAORA064657, GWHGAORA005955, GWHGAORA022313, GWHGAORA004535, GWHGAORA002167, GWHGAORA051343, GWHGAORA020527, GWHGAORA062294, GWHGAORA061464, GWHGAORA060641, GWHGAORA013822, GWHGAORA040416, GWHGAORA023794, GWHGAORA016323,
GWHGAORA016633, GWHGAORA021964, GWHGAORA018725, GWHGAORA056604, GWHGAORA021987, GWHGAORA026774, GWHGAORA064999, GWHGAORA039385, GWHGAORA026773, GWHGAORA044676, GWHGAORA055100, GWHGAORA049918, GWHGAORA044813, GWHGAORA005471, GWHGAORA056608, GWHGAORA036405, GWHGAORA023239, GWHGAORA051897, GWHGAORA054093, GWHGAORA019300, GWHGAORA047273, GWHGAORA056603, GWHGAORA056602, GWHGAORA031221, GWHGAORA031595,
GWHGAORA018743, GWHGAORA056605, GWHGAORA031746, GWHGAORA009031, GWHGAORA011260, GWHGAORA056606, GWHGAORA003969, GWHGAORA045215, GWHGAORA055110, GWHGAORA011720, GWHGAORA025169, GWHGAORA016631, GWHGAORA055111, GWHGAORA016630, GWHGAORA007423, GWHGAORA023792, GWHGAORA050082, GWHGAORA048377

MapMan bin: Lipid metabolism
Identifier: 5
Child terms with annotated genes: Lipid metabolism > fatty acid biosynthesis (305); Lipid metabolism > glycerolipid biosynthesis (205); Lipid metabolism > galactolipid and sulfolipid biosynthesis (38); Lipid metabolism > sphingolipid biosynthesis (102); Lipid metabolism > phytosterol biosynthesis (132); Lipid metabolism > lipid A biosynthesis (12); Lipid metabolism > lipid degradation (340); Lipid metabolism > lipid trafficking (96); Lipid metabolism > lipid droplet-associated activities (68)
